Organism: Manihot esculenta
Source: MapMan bin assignment (MapMan store resource 540)

Large subunit APL (4):
- LOC110600907 (glucose-1-phosphate adenylyltransferase large subunit 3, chloroplastic/amyloplastic)
- LOC110611966 (glucose-1-phosphate adenylyltransferase large subunit 3, chloroplastic/amyloplastic)
- LOC110621177 (glucose-1-phosphate adenylyltransferase large subunit 1)
- LOC110626256 (glucose-1-phosphate adenylyltransferase large subunit 1)

Small subunit APS (2):
LOC110627453, LOC110629533

MapMan bin: Carbohydrate metabolism > starch metabolism > biosynthesis > ADP-glucose pyrophosphorylase complex
Identifier: 3.2.2.3
Parent bin: Carbohydrate metabolism > starch metabolism > biosynthesis
Child terms with annotated genes: Carbohydrate metabolism > starch metabolism > biosynthesis > ADP-glucose pyrophosphorylase complex > large subunit APL (4); Carbohydrate metabolism > starch metabolism > biosynthesis > ADP-glucose pyrophosphorylase complex > small subunit APS (2)
